L-arginine biosynthesis in Corynebacterium provencense

Class: Amino-acid biosynthesis. Proteins placed by automatic annotation (unreviewed entries).

Sub-pathway: N(2)-acetyl-L-ornithine from L-glutamate
Step 1 of 4: amino-acid N-acetyltransferase (EC 2.3.1.1); glutamate N-acetyltransferase (EC 2.3.1.35). Genes: argJ (Csp1_15290, A0A2Z3YUR9)
  L-glutamate + acetyl-CoA = N-acetyl-L-glutamate + CoA + H(+) [RHEA:24292]
  N(2)-acetyl-L-ornithine + L-glutamate = N-acetyl-L-glutamate + L-ornithine [RHEA:15349]
Step 2 of 4: acetylglutamate kinase (EC 2.7.2.8). Genes: argB (Csp1_15280, A0A2Z3YYB3)
  N-acetyl-L-glutamate + ATP = N-acetyl-L-glutamyl 5-phosphate + ADP [RHEA:14629]
Step 3 of 4: N-acetyl-gamma-glutamyl-phosphate reductase (EC 1.2.1.38). Genes: argC (Csp1_15300, A0A2Z3YMS6)
  N-acetyl-L-glutamate 5-semialdehyde + phosphate + NADP(+) = N-acetyl-L-glutamyl 5-phosphate + NADPH + H(+) [RHEA:21588]
Step 4 of 4: acetylornithine transaminase (EC 2.6.1.11). Genes: argD (Csp1_15270, A0A2Z3YNW3)
  N(2)-acetyl-L-ornithine + 2-oxoglutarate = N-acetyl-L-glutamate 5-semialdehyde + L-glutamate [RHEA:18049]

Sub-pathway: carbamoyl phosphate from bicarbonate
Step 1 of 1: carbamoyl-phosphate synthase (glutamine-hydrolyzing) (EC 6.3.5.5). Genes: carA (Csp1_13500, A0A2Z3YNL7)
  hydrogencarbonate + L-glutamine + 2 ATP + H2O = carbamoyl phosphate + L-glutamate + 2 ADP + phosphate + 2 H(+) [RHEA:18633]
  L-glutamine + H2O = L-glutamate + NH4(+) [RHEA:15889]
Step 1 of 1: carbamoyl-phosphate synthase (glutamine-hydrolyzing) (EC 6.3.5.5); carbamoyl-phosphate synthase (ammonia) (EC 6.3.4.16). Genes: carB (Csp1_13510, A0A2Z3YXJ5)
  hydrogencarbonate + L-glutamine + 2 ATP + H2O = carbamoyl phosphate + L-glutamate + 2 ADP + phosphate + 2 H(+) [RHEA:18633]
  hydrogencarbonate + NH4(+) + 2 ATP = carbamoyl phosphate + 2 ADP + phosphate + 2 H(+) [RHEA:18029]

Sub-pathway: L-arginine from L-ornithine and carbamoyl phosphate
Step 2 of 3: argininosuccinate synthase (EC 6.3.4.5). Genes: argG (Csp1_15240, A0A2Z3YQ76)
  L-citrulline + L-aspartate + ATP = 2-(N(omega)-L-arginino)succinate + AMP + diphosphate + H(+) [RHEA:10932]
Step 3 of 3: argininosuccinate lyase (EC 4.3.2.1). Genes: argH (Csp1_15230, A0A2Z3YP52)
  2-(N(omega)-L-arginino)succinate = fumarate + L-arginine [RHEA:24020]

Not placed at a step:
Other members. Genes: argR (Csp1_15250, A0A2Z3YSY9)
